Tetrahydrofolate interconversion in Tuwongella immobilis

Class: One-carbon metabolism. Proteins placed by automatic annotation (unreviewed entries).

Member: glycine hydroxymethyltransferase (EC 2.1.2.1). Genes: glyA (GMBLW1_27270, A0A6C2YJD3)
  (6R)-5,10-methylene-5,6,7,8-tetrahydrofolate + glycine + H2O = (6S)-5,6,7,8-tetrahydrofolate + L-serine [RHEA:15481]
Member: methylenetetrahydrofolate dehydrogenase (NADP(+)) (EC 1.5.1.5); methenyltetrahydrofolate cyclohydrolase (EC 3.5.4.9). Genes: folD (GMBLW1_07250, A0A6C2YQE5)
  (6R)-5,10-methylene-5,6,7,8-tetrahydrofolate + NADP(+) = (6R)-5,10-methenyltetrahydrofolate + NADPH [RHEA:22812]
  (6R)-5,10-methenyltetrahydrofolate + H2O = (6R)-10-formyltetrahydrofolate + H(+) [RHEA:23700]
Other members. Genes: GMBLW1_06140 (A0A6C2YPG1)
